Lipid IV(A) biosynthesis in Kaistella haifensis DSM 19056

Class: Glycolipid biosynthesis. Proteins placed by automatic annotation (unreviewed entries).

Sub-pathway: lipid IV(A) from (3R)-3-hydroxytetradecanoyl-[acyl-carrier-protein] and UDP-N-acetyl-alpha-D-glucosamine
Step 2 of 6: UDP-3-O-acyl-N-acetylglucosamine deacetylase (EC 3.5.1.108); 3-hydroxyacyl-[acyl-carrier-protein] dehydratase (EC 4.2.1.59). Genes: lpxC (AP75_07085, A0A2D0A6Q4)
  a UDP-3-O-[(3R)-3-hydroxyacyl]-N-acetyl-alpha-D-glucosamine + H2O = a UDP-3-O-[(3R)-3-hydroxyacyl]-alpha-D-glucosamine + acetate [RHEA:67816]
  a (3R)-hydroxyacyl-[ACP] = a (2E)-enoyl-[ACP] + H2O [RHEA:13097]
Step 6 of 6: tetraacyldisaccharide 4'-kinase (EC 2.7.1.130). Genes: lpxK (AP75_00470, A0A246BCQ0)
  a lipid A disaccharide + ATP = a lipid IVA + ADP + H(+) [RHEA:67840]
